MapMan bin: RNA biosynthesis > transcriptional regulation > MYB  transcription factor superfamily > transcription factor (REVEILLE)
Species: Zostera marina
Database: MapMan bin assignment (PLAZA 5.0)
Identifier: 15.5.2.4
Parent bin: RNA biosynthesis > transcriptional regulation > MYB  transcription factor superfamily

Genes assigned to this bin (3):
- Zosma03g35360
- Zosma06g10540
- Zosma05g00430
